# Cytoskeleton organisation > microtubular network > microtubule Tubulin heterodimer formation > Augmin gamma-Tubulin Ring Complex recruiting complex > component AUG7

Organism: Zea mays
Source: MapMan bin assignment (MapMan store resource 537)

Genes assigned to this bin (1):
- LOC542639 (AUGMIN subunit 7)

Identifier: 20.1.2.2.7
Parent bin: Cytoskeleton organisation > microtubular network > microtubule Tubulin heterodimer formation > Augmin gamma-Tubulin Ring Complex recruiting complex
